Pathway: Selenocompound metabolism - Suncus etruscus (white-toothed pygmy shrew)
KEGG pathway setr00450
Organism: Suncus etruscus (white-toothed pygmy shrew) (Eukaryotes > Animals > Mammals > Eulipotyphla)
Derived from the reference map by orthology, which does not show that the pathway is active here.
Class: Metabolism > Metabolism of other amino acids

[Reactions]
  L-Selenocysteine => L-Alanine + Hydrogen selenide. L-Selenocysteine + Reduced acceptor <=> Hydrogen selenide + L-Alanine + Acceptor (R03599, EC 4.4.1.16). Catalysed by selenocysteine lyase: SCLY (126009336).
  Hydrogen selenide => Selenophosphoric acid. ATP + Hydrogen selenide + H2O <=> AMP + Selenophosphoric acid + Orthophosphate (R03595, EC 2.7.9.3). Catalysed by selenide, water dikinase: SEPHS1 (126014444), SEPHS2 (126030899).
  O-Phosphoseryl-tRNA(Sec) + Selenophosphoric acid => L-Selenocysteinyl-tRNA(Sec). O-Phosphoseryl-tRNA(Sec) + Selenophosphoric acid + H2O <=> L-Selenocysteinyl-tRNA(Sec) + 2 Orthophosphate (R08224, EC 2.9.1.2). Catalysed by O-phospho-L-seryl-tRNASec:L-selenocysteinyl-tRNA synthase: SEPSECS (126032343).
  Dimethyl selenide <=> Trimethylselenonium. S-Adenosyl-L-methionine + Dimethyl selenide <=> S-Adenosyl-L-homocysteine + Trimethylselenonium (R09370, EC 2.1.1.96). Catalysed by methyltransferase: 126025505, 126025529.
  Selenate => Adenylyl selenate. ATP + Selenate <=> Diphosphate + Adenylyl selenate (R04929, EC 2.7.7.4). Catalysed by 3'-phosphoadenosine 5'-phosphosulfate synthase: PAPSS2 (125995068), PAPSS1 (126027870).
  Se-Methyl-L-selenocysteine => Methaneselenol. Se-Methyl-L-selenocysteine + H2O <=> Pyruvate + Ammonia + Methaneselenol (R09366, EC 4.4.1.1, 4.4.1.13). Catalysed by kynurenine---oxoglutarate transaminase / cysteine-S-conjugate beta-lyase / glutamine---phenylpyruvate transaminase: KYAT3 (126006902), KYAT1 (126009546), 126022376; cystathionine gamma-lyase: CTH (126011544).
  Se-Methyl-L-selenocysteine => Methylselenopyruvate. Se-Methyl-L-selenocysteine + 4-Methylthio-2-oxobutanoic acid <=> Methylselenopyruvate + L-Methionine (R09373, EC 2.6.1.-). Catalysed by kynurenine---oxoglutarate transaminase / cysteine-S-conjugate beta-lyase / glutamine---phenylpyruvate transaminase: KYAT3, KYAT1, 126022376.
  L-Selenocystathionine => Selenohomocysteine. L-Selenocystathionine + H2O <=> Selenohomocysteine + Ammonia + Pyruvate (R04941, EC 4.4.1.13). Catalysed by kynurenine---oxoglutarate transaminase / cysteine-S-conjugate beta-lyase / glutamine---phenylpyruvate transaminase: KYAT3, KYAT1, 126022376.
  Selenohomocysteine => L-Selenomethionine. Selenohomocysteine + 5-Methyltetrahydropteroyltri-L-glutamate <=> L-Selenomethionine + Tetrahydropteroyltri-L-glutamate (R09365, EC 2.1.1.13). Catalysed by 5-methyltetrahydrofolate--homocysteine methyltransferase: MTR (126030800).
  L-Selenomethionine => Methaneselenol. L-Selenomethionine + H2O <=> Methaneselenol + Ammonia + 2-Oxobutanoate (R04770, EC 4.4.1.1). Catalysed by cystathionine gamma-lyase: CTH.
  L-Selenomethionine => Selenomethionyl-tRNA(Met). ATP + L-Selenomethionine + tRNA(Met) <=> AMP + Diphosphate + Selenomethionyl-tRNA(Met) (R04773, EC 6.1.1.10). Catalysed by methionyl-tRNA synthetase: MARS2 (126008687), MARS1 (126022218).
  Selenite => Hydrogen selenide. Hydrogen selenide + 3 NADP+ + 3 H2O <=> Selenite + 3 NADPH + 5 H+ (R03596, EC 1.8.1.9). Catalysed by thioredoxin reductase (NADPH): TXNRD2 (125995088), TXNRD3 (125998256), TXNRD1 (126022319).
  L-Seryl-tRNA(Sec) => O-Phosphoseryl-tRNA(Sec). L-Seryl-tRNA(Sec) + ATP <=> O-Phosphoseryl-tRNA(Sec) + ADP (R08223, EC 2.7.1.164). Catalysed by O-phosphoseryl-tRNA(Sec) kinase: PSTK (125994937).
  Methylselenic acid => Methaneselenol. 2 NADPH + 2 H+ + Methylselenic acid <=> 2 NADP+ + 2 H2O + Methaneselenol (R09372, EC 1.8.1.9). Catalysed by thioredoxin reductase (NADPH): TXNRD2, TXNRD3, TXNRD1.
